Glycerolipid metabolism in Uncinocarpus reesii (strain UAMH 1704)
Subsystem of Path2Models BMID000000141823, a genome-scale metabolic model of Uncinocarpus reesii (strain UAMH 1704). It holds 14 reactions and 18 genes.
The model assigns no subsystems; reactions are grouped by the KEGG pathway of their KEGG reaction, so a group may be only a fragment of its pathway. Arrows are two-way because the pipeline did not curate directions.

reaction | equation | compartment | EC | gene rule | PMID
ATP:(R)-glycerate 3-phosphotransferase | H(+) + 3-phospho-D-glycerate + ADP ⇌ D-glycerate + ATP | intracellular | 2.7.1.31 | UREG_00570 or UREG_02674 | -
D-Glyceraldehyde:NAD+ oxidoreductase | H2O + D-glyceraldehyde + NAD(+) ⇌ 2 H(+) + NADH(2-) + D-glycerate | intracellular | 1.2.1.3 | UREG_04597 or UREG_04722 | -
ATP:glycerone phosphotransferase | H(+) + ADP + glycerone phosphate ⇌ ATP + glycerone | intracellular | 2.7.1.29 | UREG_05001 | -
Glycerol:NADP+ oxidoreductase | H(+) + D-glyceraldehyde + NADPH ⇌ NADP(+) + alditol | intracellular | 1.1.1.1, 1.1.1.2, 1.1.1.21, 1.1.1.72 | UREG_02137 | -
ATP:glycerol 3-phosphotransferase | H(+) + sn-glycerol 3-phosphate(2-) + ADP ⇌ ATP + alditol | intracellular | 2.7.1.30 | UREG_03589 or UREG_05304 | -
sn-glycerol-3-phosphate phosphohydrolase | H2O + sn-glycerol 3-phosphate(2-) ⇌ alditol + phosphate | intracellular | 3.1.3.21 | UREG_03589 or UREG_05304 | -
Phospholipid:1,2-diacyl-sn-glycerol O-acyltransferase | H(+) + phospholipid derivative + 1,2-diacyl-sn-glycerol ⇌ a triacylglycerol + monoacylglycerol phosphate | intracellular | 2.3.1.158 | UREG_01995 | -
triacylglycerol acylhydrolase | H2O + a triacylglycerol ⇌ H(+) + 1,2-diacyl-sn-glycerol + fatty acid anion | intracellular | 3.1.1.3, 3.1.1.34, 3.1.1.79 | UREG_02722 or UREG_05735 or UREG_00818 | -
acyl-CoA:1,2-diacyl-sn-glycerol O-acyltransferase | CoA + a triacylglycerol ⇌ acyl-CoA + 1,2-diacyl-sn-glycerol | intracellular | 2.3.1.20 | UREG_00818 or UREG_02722 or UREG_05735 | -
1,2-diacyl-sn-glycerol 3-phosphate phosphohydrolase | 1,2-diacyl-sn-glycerol + phosphate ⇌ a 1,2-diacylglycerol-3-phosphate + H2O | intracellular | 3.1.3.4, 3.1.3.81 | UREG_07094 or UREG_07293 | -
acyl-CoA:1-acyl-sn-glycerol-3-phosphate 2-O-acyltransferase | a 1,2-diacylglycerol-3-phosphate + CoA ⇌ 1-acyl-sn-glycerol 3-phosphate + acyl-CoA | intracellular | 2.3.1.51 | UREG_00795 or UREG_02722 or UREG_03097 | -
acyl-CoA:sn-glycerol-3-phosphate 1-O-acyltransferase | CoA + 1-acyl-sn-glycerol 3-phosphate ⇌ acyl-CoA + sn-glycerol 3-phosphate(2-) | intracellular | 2.3.1.15 | UREG_05274 or UREG_07333 | -
ATP:1,2-diacylglycerol 3-phosphotransferase | H(+) + a 1,2-diacylglycerol-3-phosphate + ADP ⇌ ATP + 1,2-diacyl-sn-glycerol | intracellular | 2.7.1.107 | UREG_07094 or UREG_07293 | -
1,2-diacyl-sn-glycerol acylhydrolase | H2O + 1,2-diacyl-sn-glycerol ⇌ H(+) + a monoacylglycerol + fatty acid anion | intracellular | 3.1.1.-, 3.1.1.3, 3.1.1.79 | UREG_02722 or UREG_05735 | -